EMBL GEMs Dyella japonica UNC79MFTsu3 2: Tyrosine, Tryptophan, and Phenylalanine Metabolism
Organism: Dyella japonica UNC79MFTsu3 2
20 reactions and 28 genes.
The model file names no subsystems; reactions are grouped by the subsystem or pathway that their identifiers have in BiGG, VMH, KEGG or MetaCyc, so a group may be only a fragment of its pathway.

- D-Erythrose 4-phosphate + H2O + Phosphoenolpyruvate -> 2-Dehydro-3-deoxy-D-arabino-heptonate 7-phosphate + Phosphate in the cytosol. 3-deoxy-D-arabino-heptulosonate 7-phosphate synthetase (EC 2.5.1.54), encoded by WP_026635857.1 or WP_035323762.1 or WP_051548539.1.
- 2-Dehydro-3-deoxy-D-arabino-heptonate 7-phosphate -> 3-Dehydroquinate + Phosphate in the cytosol. 3-dehydroquinate synthase (EC 4.2.3.4), encoded by WP_026633563.1.
- 3-Dehydroquinate -> 3-Dehydroshikimate + H2O in the cytosol. 3-dehydroquinate dehydratase, irreversible (EC 4.2.1.10), encoded by WP_026634935.1.
- 3-Dehydroshikimate + H+ + NADPH <-> NADP+ + Shikimate in the cytosol. Shikimate dehydrogenase (EC 1.1.1.282), encoded by WP_026634715.1 or WP_026634973.1.
- ATP + Shikimate -> ADP + H+ + Shikimate 5-phosphate in the cytosol. Shikimate kinase (EC 2.7.1.71), encoded by WP_026633562.1.
- Phosphoenolpyruvate + Shikimate 5-phosphate <-> 5-O-(1-Carboxyvinyl)-3-phosphoshikimate + Phosphate in the cytosol. 3-phosphoshikimate 1-carboxyvinyltransferase (EC 2.5.1.19), encoded by WP_026636501.1.
- 5-O-(1-Carboxyvinyl)-3-phosphoshikimate -> Chorismate + Phosphate in the cytosol. Chorismate synthase (EC 4.2.3.5), encoded by WP_026633142.1.
- Chorismate + L-Glutamine -> Anthranilate + L-Glutamate + H+ + Pyruvate in the cytosol. Anthranilate synthase (EC 4.1.3.27), encoded by WP_026634844.1 or (WP_026633851.1 and WP_026633869.1).
- Anthranilate + 5-Phospho-alpha-D-ribose 1-diphosphate -> Diphosphate + N-(5-Phospho-D-ribosyl)anthranilate in the cytosol. Anthranilate phosphoribosyltransferase (EC 2.4.2.18), encoded by WP_026634844.1 or WP_081805026.1.
- N-(5-Phospho-D-ribosyl)anthranilate -> 1-(2-Carboxyphenylamino)-1-deoxy-D-ribulose 5-phosphate in the cytosol. Phosphoribosylanthranilate isomerase (irreversible) (EC 5.3.1.24), encoded by WP_026633147.1.
- 1-(2-Carboxyphenylamino)-1-deoxy-D-ribulose 5-phosphate + H+ -> C'-(3-Indolyl)-glycerol 3-phosphate + CO2 + H2O in the cytosol. Indole-3-glycerol-phosphate synthase (EC 4.1.1.48), encoded by WP_026633849.1.
- C'-(3-Indolyl)-glycerol 3-phosphate + L-Serine -> Glyceraldehyde 3-phosphate + H2O + L-Tryptophan in the cytosol. Tryptophan synthase (indoleglycerol phosphate) (EC 4.2.1.20), encoded by WP_026633149.1 and WP_026633150.1.
- C'-(3-Indolyl)-glycerol 3-phosphate -> Glyceraldehyde 3-phosphate + Indole in the cytosol. Tryptophan synthase (indoleglycerol phosphate) (EC 4.2.1.20), encoded by WP_026633150.1.
- Indole + L-Serine -> H2O + L-Tryptophan in the cytosol. Tryptophan synthase (indole) (EC 4.2.1.20), encoded by WP_026633149.1.
- 2-Oxoglutarate + L-Phenylalanine <-> L-Glutamate + Phenylpyruvate in the cytosol. Phenylalanine transaminase (EC 2.6.1.9), encoded by WP_026633050.1 or WP_026633370.1 or WP_026633763.1 or WP_026634041.1 or WP_026634099.1 or WP_026635041.1 or WP_026636318.1 or WP_026636480.1.
- 2-Oxoglutarate + L-Tyrosine <-> 3-(4-Hydroxyphenyl)pyruvate + L-Glutamate in the cytosol. Tyrosine transaminase (EC 2.6.1.1, 2.6.1.5, 2.6.1.57), encoded by WP_026633050.1 or WP_026634099.1 or WP_026635041.1 or WP_026636318.1 or WP_026636480.1.
- Chorismate -> Prephenate in the cytosol. Chorismate mutase (EC 5.4.99.5), encoded by WP_026636500.1.
- NAD+ + Prephenate -> 3-(4-Hydroxyphenyl)pyruvate + CO2 + NADH in the cytosol. Prephenate dehydrogenase (EC 1.3.1.12), encoded by WP_026636501.1.
- H+ + Prephenate -> CO2 + H2O + Phenylpyruvate in the cytosol. Prephenate dehydratase (EC 4.2.1.91), encoded by WP_026636500.1.
- H+ + Indolepyruvate <-> CO2 + Indole 3 acetaldehyde in the cytosol. Indole 3 pyruvate decarboxylase (EC 4.1.1.74), encoded by WP_081805296.1.

Genes: WP_026634844.1, WP_081805026.1, WP_026633851.1, WP_026633869.1, WP_026636500.1, WP_026633142.1, WP_026635857.1, WP_035323762.1, WP_051548539.1, WP_026633563.1, WP_026634935.1, WP_026633849.1, WP_081805296.1, WP_026633050.1, WP_026633370.1, WP_026633763.1, WP_026634041.1, WP_026634099.1, WP_026635041.1, WP_026636318.1, WP_026636480.1, WP_026636501.1, WP_026633147.1, WP_026634715.1, WP_026634973.1, WP_026633562.1, WP_026633149.1, WP_026633150.1